# Integrated stress response (ISR) signaling pathway - Rhodococcus coprophilus
KEGG pathway rcr04156
Organism: Rhodococcus coprophilus (Prokaryotes > Bacteria > Actinomycetota > Rhodococcus)
Genes are placed on KEGG's reference pathway by orthology. The organism may not use every step.
Class: Cellular Processes > Cell growth and death

[Genes]
- htpG (NCTC10994_03457): heat shock protein 90 [K04079]
- NCTC10994_02888: tRNA-Met [K14230]
- NCTC10994_03619: tRNA-Met [K14230]
- NCTC10994_03988: tRNA-Met [K14230]
- NCTC10994_04163: tRNA-Met [K14230]
- dnaK1 (NCTC10994_03273): molecular chaperone DnaK [K04043]
- groEL_1 (NCTC10994_02809): chaperonin GroEL [K04077; EC 5.6.1.7]
- groEL2 (NCTC10994_03460): molecular chaperone GroEL [K04077; EC 5.6.1.7]
- groEL_2 (NCTC10994_03785): molecular chaperone GroEL [K04077; EC 5.6.1.7]
